N(7)-methylguanine-tRNA biosynthesis in Streptomyces aurantiacus

Class: tRNA modification. Proteins placed by automatic annotation (unreviewed entries).

Member: tRNA (guanine(46)-N(7))-methyltransferase (EC 2.1.1.33). Genes: trmB (GCM10017557_39700, A0A7G1P355)
  guanosine(46) in tRNA + S-adenosyl-L-methionine = N(7)-methylguanosine(46) in tRNA + S-adenosyl-L-homocysteine [RHEA:42708]
